# Photosynthesis > photophosphorylation > chlororespiration > NADH dehydrogenase-like (NDH) complex > assembly and maintenance

Organism: Zea mays
Source: MapMan bin assignment (PLAZA 5.0)

Photosynthesis > photophosphorylation > chlororespiration > NADH dehydrogenase-like (NDH) complex > assembly and maintenance > ndhA-specific mRNA splicing factor (1):
LOC100277891

Photosynthesis > photophosphorylation > chlororespiration > NADH dehydrogenase-like (NDH) complex > assembly and maintenance > assembly factor (CRR9) (1):
LOC100275650

Photosynthesis > photophosphorylation > chlororespiration > NADH dehydrogenase-like (NDH) complex > assembly and maintenance > assembly factor (PQL3) (1):
LOC103646199

Photosynthesis > photophosphorylation > chlororespiration > NADH dehydrogenase-like (NDH) complex > assembly and maintenance > Cpn60 chaperonin heterodimer (6):
LOC542185 LOC103630297 LOC103629384 LOC100281701 LOC103633537 LOC100280498

Photosynthesis > photophosphorylation > chlororespiration > NADH dehydrogenase-like (NDH) complex > assembly and maintenance > assembly factor (CRR1) (1):
- LOC100284607 (uncharacterized LOC100284607)

Photosynthesis > photophosphorylation > chlororespiration > NADH dehydrogenase-like (NDH) complex > assembly and maintenance > assembly factor (CRR3) (1):
LOC100275885

Photosynthesis > photophosphorylation > chlororespiration > NADH dehydrogenase-like (NDH) complex > assembly and maintenance > assembly factor (CRR6) (1):
LOC100274094

Photosynthesis > photophosphorylation > chlororespiration > NADH dehydrogenase-like (NDH) complex > assembly and maintenance > assembly factor (NDF5) (1):
- LOC103644004 (protein NDH-DEPENDENT CYCLIC ELECTRON FLOW 5)

Photosynthesis > photophosphorylation > chlororespiration > NADH dehydrogenase-like (NDH) complex > assembly and maintenance > assembly factor (CRR41) (1):
LOC103651360

Photosynthesis > photophosphorylation > chlororespiration > NADH dehydrogenase-like (NDH) complex > assembly and maintenance > assembly factor (CRR42) (1):
LOC100277223

Identifier: 1.1.8.1.6
Parent bin: Photosynthesis > photophosphorylation > chlororespiration > NADH dehydrogenase-like (NDH) complex
Child terms with annotated genes: Photosynthesis > photophosphorylation > chlororespiration > NADH dehydrogenase-like (NDH) complex > assembly and maintenance > ndhA-specific mRNA splicing factor (1); Photosynthesis > photophosphorylation > chlororespiration > NADH dehydrogenase-like (NDH) complex > assembly and maintenance > assembly factor (CRR9) (1); Photosynthesis > photophosphorylation > chlororespiration > NADH dehydrogenase-like (NDH) complex > assembly and maintenance > assembly factor (PQL3) (1); Photosynthesis > photophosphorylation > chlororespiration > NADH dehydrogenase-like (NDH) complex > assembly and maintenance > Cpn60 chaperonin heterodimer (6); Photosynthesis > photophosphorylation > chlororespiration > NADH dehydrogenase-like (NDH) complex > assembly and maintenance > assembly factor (CRR1) (1); Photosynthesis > photophosphorylation > chlororespiration > NADH dehydrogenase-like (NDH) complex > assembly and maintenance > assembly factor (CRR3) (1); Photosynthesis > photophosphorylation > chlororespiration > NADH dehydrogenase-like (NDH) complex > assembly and maintenance > assembly factor (CRR6) (1); Photosynthesis > photophosphorylation > chlororespiration > NADH dehydrogenase-like (NDH) complex > assembly and maintenance > assembly factor (NDF5) (1); Photosynthesis > photophosphorylation > chlororespiration > NADH dehydrogenase-like (NDH) complex > assembly and maintenance > assembly factor (CRR41) (1); Photosynthesis > photophosphorylation > chlororespiration > NADH dehydrogenase-like (NDH) complex > assembly and maintenance > assembly factor (CRR42) (1)
